Pathway: Carbon fixation in photosynthetic organisms - Sinorhizobium prairiense
KEGG pathway spre00710
Organism: Sinorhizobium prairiense (Prokaryotes > Bacteria > Alphaproteobacteria > Sinorhizobium)
Genes are placed on KEGG's reference pathway by orthology. The organism may not use every step.
Only part of this genome's gene assignments is listed here.
Class: Metabolism > Energy metabolism

[Reactions]
  3-Phospho-D-glyceroyl phosphate => D-Glyceraldehyde 3-phosphate. D-Glyceraldehyde 3-phosphate + Orthophosphate + NAD+ <=> 3-Phospho-D-glyceroyl phosphate + NADH + H+ (R01061, EC 1.2.1.12). Catalysed by glyceraldehyde 3-phosphate dehydrogenase (phosphorylating): gap (N0Q91_03830).
  D-Glyceraldehyde 3-phosphate <=> Glycerone phosphate (R01015, EC 5.3.1.1). Catalysed by triosephosphate isomerase (TIM): tpiA (N0Q91_10570).
  D-Fructose 6-phosphate + D-Glyceraldehyde 3-phosphate <=> D-Erythrose 4-phosphate + D-Xylulose 5-phosphate (R01067, EC 2.2.1.1). Catalysed by transketolase: tkt (N0Q91_03835), tkt (N0Q91_26805).
  D-Erythrose 4-phosphate + D-Fructose 6-phosphate => Sedoheptulose 7-phosphate + D-Glyceraldehyde 3-phosphate. Sedoheptulose 7-phosphate + D-Glyceraldehyde 3-phosphate <=> D-Erythrose 4-phosphate + D-Fructose 6-phosphate (R08575, EC 2.2.1.2). Catalysed by transaldolase: fsa (N0Q91_19240).
  Sedoheptulose 7-phosphate + D-Glyceraldehyde 3-phosphate <=> D-Ribose 5-phosphate + D-Xylulose 5-phosphate (R01641, EC 2.2.1.1). Catalysed by transketolase: tkt.
  D-Ribose 5-phosphate <=> D-Ribulose 5-phosphate (R01056, EC 5.3.1.6). Catalysed by ribose 5-phosphate isomerase A: rpiA (N0Q91_08260); ribose 5-phosphate isomerase B: rpiB (N0Q91_27645).
  Oxaloacetate => (S)-Malate. (S)-Malate + NAD+ <=> Oxaloacetate + NADH + H+ (R00342, EC 1.1.1.37). Catalysed by malate dehydrogenase: mdh (N0Q91_19175).
  Pyruvate => Phosphoenolpyruvate. ATP + Pyruvate + Orthophosphate <=> AMP + Phosphoenolpyruvate + Diphosphate (R00206, EC 2.7.9.1). Catalysed by pyruvate, orthophosphate dikinase: ppdK (N0Q91_13245).
